Staphylococcus roterodami BDS-53E
=================================

Carbohydrate-active enzymes of this genome, by CAZy family (locus or protein name [GenBank protein]).
Taxonomy ID: 2699836
Lineage: cellular organisms; Bacteria; Bacillati; Bacillota; Bacilli; Caryophanales; Staphylococcaceae; Staphylococcus
Glycoside Hydrolases (GH) in 13 proteins; GlycosylTransferases (GT) in 22 proteins; Carbohydrate Esterases (CE) in 2 proteins; Carbohydrate-Binding Modules (CBM) in 5 proteins

GH1 (2): ML435_10505 (LacG) [UMT75249.1]; ML435_01140 [UMT76864.1]
GH13 (2): ML435_07025 [UMT74661.1]; ML435_02060 (TreC) [UMT76072.1]
GH32 (1): ML435_09715 [UMT75114.1]
GH73 (5): ML435_08565 [UMT74941.1]; ML435_11055 [UMT75351.1]; ML435_12770 [UMT75653.1]; ML435_08350 [UMT74906.1]; ML435_04780 [UMT76557.1]
GH170 (1): ML435_00790 [UMT75847.1]
GHnc (2): ML435_12355 (IsaA) [UMT75579.1]; ML435_10000 (SceD) [UMT75164.1]
GT2 (5): ML435_01105 (TarS) [UMT75904.1]; ML435_12880 (IcaA) [UMT75673.1]; ML435_12325 (CrtQ) [UMT75574.1]; ML435_03325 [UMT76293.1]; ML435_03000 [UMT76229.1]
GT4 (7): ML435_02605 [UMT76156.1]; ML435_12790 (GtfA) [UMT75657.1]; ML435_00630 [UMT75823.1]; ML435_00480 [UMT75798.1]; ML435_02610 [UMT76157.1]; ML435_06790 (BshA) [UMT74619.1]; ML435_04695 (fragment) [UMT76543.1]
GT8 (1): ML435_12785 (GtfB) [UMT75656.1]
GT26 (1): ML435_02975 [UMT76225.1]
GT28 (2): ML435_06595 [UMT74582.1]; ML435_04590 [UMT76526.1]
GT51 (3): ML435_06750 [UMT74611.1]; ML435_08115 [UMT74863.1]; ML435_09265 (SgtB) [UMT75038.1]
GT119 (2): ML435_05075 (FtsW) [UMT76616.1]; ML435_09940 [UMT75152.1]
GTnc (1): ML435_00610 [UMT75819.1]
CE4 (1): ML435_12890 (IcaB) [UMT75675.1]
CE9 (1): ML435_03310 (NagA) [UMT76290.1]
CBM50 (3): ML435_00375 (SpA) [UMT75779.1]; ML435_06900 (EbpS) [UMT74640.1]; ML435_03585 [UMT76342.1]
CBM50+CBM50 (1): ML435_03130 [UMT76255.1]
CBM50+CBM50+CBM50 (1): ML435_02005 (AaA) [UMT76062.1]